Short day regulated expression of florigens

Organism: Zea mays ver5
Source: Plant Reactome R-ZMY-8934108; GO: inflorescence development (GO:0010229)

Inferred computationally, by protein orthology, from the curated rice pathway; names of forms and residue numbers follow that pathway's proteins.

Part of: Inflorescence development

Steps, following the curated links (steps without a link are placed after those that make their inputs):

1. Formation of LC2:VIL2 complex
Equation: Homologues of LC2 + Homologues of VIL2 → LC2:VIL2
Location: nucleoplasm
Where:
  Homologues of LC2 = any of Zm00001eb232450, Zm00001eb207950
  Homologues of VIL2 = any of Zm00001eb410700, Zm00001eb137870
  LC2:VIL2 = complex of Homologues of LC2, Homologues of VIL2

2. Expression of LF
Outputs: Zm00001eb294390
Location: nucleoplasm
Inhibited by: LC2:VIL2

3. Expression of Hd1 under short day photoperiod
Outputs: Zm00001eb380460
Location: nucleoplasm
Inhibited by: Zm00001eb294390
Next: step 4

4. Expression of Ghd8 under short day photoperiod
Outputs: Zm00001eb172020
Location: nucleoplasm
Activated by: Zm00001eb380460

5. Expression of Hd3a under short day photoperiod
Outputs: Zm00001eb271180
Location: nucleoplasm
Activated by: Zm00001eb172020 | Hd1:HAL3
Where:
  Hd1:HAL3 = complex of Homologues of HAL3, Zm00001eb380460
  Homologues of HAL3 = any of Zm00001eb373930, Zm00001eb005060

6. Homodimerization of HAF1
Equation: 2 Homologues of HAF1 → HAF1 homodimer
Location: nucleoplasm
Where:
  Homologues of HAF1 = any of Zm00001eb068540, Zm00001eb432070
  HAF1 homodimer = complex of 2 Homologues of HAF1

7. Binding of HAF1 to Hd1
Equation: HAF1 homodimer + Zm00001eb380460 → Hd1:HAF1
Location: nucleoplasm
Catalyst: HAF1 homodimer, ubiquitin protein ligase activity
Where:
  Hd1:HAF1 = complex of HAF1 homodimer, Zm00001eb380460

8. Ubiquitin mediated degradation of Hd1
Equation: Hd1:HAF1 → Zm00001eb380460 {ubiquitinylated lysine}
Location: nucleoplasm

9. Expression of RFT1 under short day photoperiod
Outputs: Zm00001eb271180
Location: nucleoplasm

10. Expression of COL13
Outputs: Zm00001eb110960
Location: nucleoplasm
Activated by: Homologues of PfrB
Where:
  Homologues of PfrB = any of Zm00001eb014850, Zm00001eb396030

11. Expression of MADS50 (ABA-independent)
Outputs: Homologues of MADS50
Location: nucleoplasm
Where:
  Homologues of MADS50 = any of Zm00001eb001670, Zm00001eb403750

Genes (17): Zm00001eb001670, Zm00001eb005060, Zm00001eb014850, Zm00001eb068540, Zm00001eb110960, Zm00001eb137870, Zm00001eb172020, Zm00001eb207950, Zm00001eb232450, Zm00001eb271180, Zm00001eb294390, Zm00001eb373930, Zm00001eb380460, Zm00001eb396030, Zm00001eb403750, Zm00001eb410700, Zm00001eb432070